Pathway: Phenylalanine, tyrosine and tryptophan biosynthesis - Sphingorhabdus lacus
KEGG pathway slaa00400
Organism: Sphingorhabdus lacus (Prokaryotes > Bacteria > Alphaproteobacteria > Sphingorhabdus)
Projected from a reference pathway through KEGG orthologs, so not all of it need apply to this organism.
Only part of this genome's gene assignments is listed here.
Class: Metabolism > Amino acid metabolism

Shikimate pathway, phosphoenolpyruvate + erythrose-4P => chorismate (module M00022, complete in this genome):
1. Phosphoenolpyruvate + D-Erythrose 4-phosphate => 2-Dehydro-3-deoxy-D-arabino-heptonate 7-phosphate. Phosphoenolpyruvate + D-Erythrose 4-phosphate + H2O <=> 2-Dehydro-3-deoxy-D-arabino-heptonate 7-phosphate + Orthophosphate (R01826, EC 2.5.1.54). Catalysed by 3-deoxy-7-phosphoheptulonate synthase: EUU25_07265.
2. 2-Dehydro-3-deoxy-D-arabino-heptonate 7-phosphate => 3-Dehydroquinate. 2-Dehydro-3-deoxy-D-arabino-heptonate 7-phosphate <=> 3-Dehydroquinate + Orthophosphate (R03083, EC 4.2.3.4). Catalysed by 3-dehydroquinate synthase: EUU25_07675.
3. 3-Dehydroquinate <=> 3-Dehydroshikimate. 3-Dehydroquinate <=> 3-Dehydroshikimate + H2O (R03084, EC 4.2.1.10). Catalysed by 3-dehydroquinate dehydratase II: aroQ (EUU25_15090).
4. 3-Dehydroshikimate <=> Shikimate. Shikimate + NADP+ <=> 3-Dehydroshikimate + NADPH + H+ (R02413, EC 1.1.1.25). Catalysed by shikimate dehydrogenase: EUU25_12685.
5. Shikimate => Shikimate 3-phosphate. ATP + Shikimate <=> ADP + Shikimate 3-phosphate (R02412, EC 2.7.1.71). Catalysed by shikimate kinase: EUU25_07670.
6. Shikimate 3-phosphate <=> 5-O-(1-Carboxyvinyl)-3-phosphoshikimate. Phosphoenolpyruvate + Shikimate 3-phosphate <=> Orthophosphate + 5-O-(1-Carboxyvinyl)-3-phosphoshikimate (R03460, EC 2.5.1.19). Catalysed by 3-phosphoshikimate 1-carboxyvinyltransferase: aroA (EUU25_15405).
7. 5-O-(1-Carboxyvinyl)-3-phosphoshikimate => Chorismate. 5-O-(1-Carboxyvinyl)-3-phosphoshikimate <=> Chorismate + Orthophosphate (R01714, EC 4.2.3.5). Catalysed by chorismate synthase: EUU25_01500.

Tryptophan biosynthesis, chorismate => tryptophan (module M00023, complete in this genome):
1. Chorismate => Anthranilate. Chorismate + Ammonia <=> Anthranilate + Pyruvate + H2O (R00985, EC 4.1.3.27). Catalysed by anthranilate synthase component I: trpE (EUU25_04190); anthranilate synthase component II: EUU25_04200. Alternatively: Chorismate + L-Glutamine <=> Anthranilate + Pyruvate + L-Glutamate (R00986, EC 4.1.3.27). Catalysed by anthranilate synthase component I: trpE; anthranilate synthase component II: EUU25_04200.
2. Anthranilate <=> N-(5-Phospho-D-ribosyl)anthranilate. N-(5-Phospho-D-ribosyl)anthranilate + Diphosphate <=> Anthranilate + 5-Phospho-alpha-D-ribose 1-diphosphate (R01073, EC 2.4.2.18). Catalysed by anthranilate phosphoribosyltransferase: trpD (EUU25_04205).
3. N-(5-Phospho-D-ribosyl)anthranilate <=> 1-(2-Carboxyphenylamino)-1-deoxy-D-ribulose 5-phosphate (R03509, EC 5.3.1.24). Catalysed by phosphoribosylanthranilate isomerase: EUU25_03550.
4. 1-(2-Carboxyphenylamino)-1-deoxy-D-ribulose 5-phosphate <=> Indoleglycerol phosphate. 1-(2-Carboxyphenylamino)-1-deoxy-D-ribulose 5-phosphate <=> Indoleglycerol phosphate + CO2 + H2O (R03508, EC 4.1.1.48). Catalysed by indole-3-glycerol phosphate synthase: trpC (EUU25_04210).
5. Indoleglycerol phosphate <=> L-Tryptophan. L-Serine + Indoleglycerol phosphate <=> L-Tryptophan + D-Glyceraldehyde 3-phosphate + H2O (R02722, EC 4.2.1.20). Catalysed by tryptophan synthase alpha chain: EUU25_03540; tryptophan synthase beta chain: trpB (EUU25_03545).

Phenylalanine biosynthesis, chorismate => phenylpyruvate => phenylalanine (module M00024, complete in this genome):
1. Chorismate <=> Prephenate (R01715, EC 5.4.99.5). Catalysed by chorismate mutase: EUU25_07475.
2. Prephenate => Phenylpyruvate. Prephenate <=> Phenylpyruvate + H2O + CO2 (R01373, EC 4.2.1.51). Catalysed by prephenate dehydratase: EUU25_01660.
3. Phenylpyruvate <=> L-Phenylalanine. L-Phenylalanine + 2-Oxoglutarate <=> Phenylpyruvate + L-Glutamate (R00694, EC 2.6.1.1, 2.6.1.57, 2.6.1.9). Catalysed by aspartate aminotransferase: EUU25_12545; histidinol-phosphate aminotransferase: EUU25_14265; aromatic-amino-acid transaminase: EUU25_08970.

Tyrosine biosynthesis, chorismate => arogenate => tyrosine (module M00040, complete in this genome):
1. Chorismate <=> Prephenate. Reaction R01715 (EUU25_07475), as in step 1 of module M00024.
2. Prephenate => L-Arogenate. Oxaloacetate + L-Arogenate <=> L-Aspartate + Prephenate (R01731, EC 2.6.1.57). Catalysed by aromatic-amino-acid transaminase: EUU25_08970.
3. L-Arogenate => L-Tyrosine. L-Arogenate + NAD+ <=> L-Tyrosine + CO2 + NADH + H+ (R00732, EC 1.3.1.43). Catalysed by cyclohexadieny/prephenate dehydrogenase: EUU25_14270.

Tyrosine biosynthesis, chorismate => HPP => tyrosine (module M00025, partly present):
1. Chorismate <=> Prephenate. Reaction R01715 (EUU25_07475), as in step 1 of module M00024.
2. Prephenate <=> 3-(4-Hydroxyphenyl)pyruvate. Prephenate + NAD+ <=> 3-(4-Hydroxyphenyl)pyruvate + CO2 + NADH + H+ (R01728, EC 1.3.1.12). Catalysed by cyclohexadieny/prephenate dehydrogenase: EUU25_14270.
3. 3-(4-Hydroxyphenyl)pyruvate <=> L-Tyrosine. L-Tyrosine + 2-Oxoglutarate <=> 3-(4-Hydroxyphenyl)pyruvate + L-Glutamate (R00734, EC 2.6.1.1, 2.6.1.57, 2.6.1.9). Catalysed by aspartate aminotransferase: EUU25_12545; histidinol-phosphate aminotransferase: EUU25_14265; aromatic-amino-acid transaminase: EUU25_08970.

Further reactions:
L-Arogenate => L-Phenylalanine. L-Arogenate <=> L-Phenylalanine + H2O + CO2 (R00691, EC 4.2.1.51). Catalysed by prephenate dehydratase: EUU25_01660.
Indoleglycerol phosphate <=> Indole. Indoleglycerol phosphate <=> Indole + D-Glyceraldehyde 3-phosphate (R02340, EC 4.2.1.20). Catalysed by tryptophan synthase alpha chain: EUU25_03540; tryptophan synthase beta chain: trpB.
Indole => L-Tryptophan. L-Serine + Indole <=> L-Tryptophan + H2O (R00674, EC 4.2.1.20). Catalysed by tryptophan synthase alpha chain: EUU25_03540; tryptophan synthase beta chain: trpB.
L-Phenylalanine => L-Tyrosine. Tetrahydrobiopterin + L-Phenylalanine + Oxygen <=> Dihydrobiopterin + L-Tyrosine + H2O (R01795, EC 1.14.16.1). Catalysed by phenylalanine-4-hydroxylase: EUU25_04785.

Modules complete in this genome:
Shikimate pathway, phosphoenolpyruvate + erythrose-4P => chorismate (M00022)
Tryptophan biosynthesis, chorismate => tryptophan (M00023)
Phenylalanine biosynthesis, chorismate => phenylpyruvate => phenylalanine (M00024)
Tyrosine biosynthesis, chorismate => arogenate => tyrosine (M00040)
